MapMan bin: Protein modification > phosphorylation > protein aspartate phosphatase superfamily > FCP phosphatase families > subcluster J phosphatase
Species: Lolium perenne
Database: MapMan bin assignment (PLAZA 5.0)
Identifier: 18.4.26.1.8
Parent bin: Protein modification > phosphorylation > protein aspartate phosphatase superfamily > FCP phosphatase families

Genes assigned to this bin (1):
- V3.Lp_chr3_0G21062
